Purine biosynthesis in Fluoribacter dumoffii Tex-KL

Genome GCF_000236145.1 (Gammaproteobacteria); 14 of 20 orthologous groups present.

- PurF, Glutamine phosphoribosylpyrophosphate amidotransferase (COG0034; EC 2.4.2.14): KQQ_RS15905 (WP_010655172.1, 501 aa)
  5-phospho-beta-D-ribosylamine + L-glutamate + diphosphate = 5-phospho-alpha-D-ribose 1-diphosphate + L-glutamine + H2O
- PurD, Phosphoribosylamine-glycine ligase (COG0151; EC 6.3.4.13): KQQ_RS15910 (WP_010655173.1, 438 aa)
  5-phospho-beta-D-ribosylamine + glycine + ATP = N(1)-(5-phospho-beta-D-ribosyl)glycinamide + ADP + phosphate + H(+)
- PurN, Folate-dependent phosphoribosylglycinamide formyltransferase (COG0299; EC 2.1.2.2): KQQ_RS15915 (WP_010655174.1, 205 aa)
  N(1)-(5-phospho-beta-D-ribosyl)glycinamide + (6R)-10-formyltetrahydrofolate = N(2)-formyl-N(1)-(5-phospho-beta-D-ribosyl)glycinamide + (6S)-5,6,7,8-tetrahydrofolate + H(+)
- PurL1, Phosphoribosylformylglycinamidine (FGAM) synthase, synthetase domain (COG0046; EC 6.3.5.3): KQQ_RS15885 (WP_010655168.1, 779 aa)
  N(2)-formyl-N(1)-(5-phospho-beta-D-ribosyl)glycinamide + L-glutamine + ATP + H2O = 2-formamido-N(1)-(5-O-phospho-beta-D-ribosyl)acetamidine + L-glutamate + ADP + phosphate + H(+)
- PurL2, Phosphoribosylformylglycinamidine (FGAM) synthase, glutamine amidotransferase domain (COG0047; EC 6.3.5.3): KQQ_RS15895 (WP_010655170.1, 425 aa)
  N(2)-formyl-N(1)-(5-phospho-beta-D-ribosyl)glycinamide + L-glutamine + ATP + H2O = 2-formamido-N(1)-(5-O-phospho-beta-D-ribosyl)acetamidine + L-glutamate + ADP + phosphate + H(+)
- PurM, Phosphoribosylaminoimidazole (AIR) synthetase (COG0150; EC 6.3.3.1): KQQ_RS15890 (WP_010655169.1, 347 aa)
  2-formamido-N(1)-(5-O-phospho-beta-D-ribosyl)acetamidine + ATP = 5-amino-1-(5-phospho-beta-D-ribosyl)imidazole + ADP + phosphate + H(+)
- PurE, Phosphoribosylcarboxyaminoimidazole (NCAIR) mutase (COG0041; EC 5.4.99.18): KQQ_RS15920 (WP_029489076.1, 164 aa)
  5-carboxyamino-1-(5-phospho-D-ribosyl)imidazole + H(+) = 5-amino-1-(5-phospho-D-ribosyl)imidazole-4-carboxylate
- PurC, Phosphoribosylaminoimidazole-succinocarboxamide (SAICAR) synthase (COG0152; EC 6.3.2.6): KQQ_RS15900 (WP_035718380.1, 331 aa)
  5-amino-1-(5-phospho-D-ribosyl)imidazole-4-carboxylate + L-aspartate + ATP = (2S)-2-[5-amino-1-(5-phospho-beta-D-ribosyl)imidazole-4-carboxamido]succinate + ADP + phosphate + 2 H(+)
- PurB, Adenylosuccinate lyase (COG0015; EC 4.3.2.2): KQQ_RS10475 (WP_010654152.1, 456 aa)
  (1) N(6)-(1,2-dicarboxyethyl)-AMP = fumarate + AMP. (2) (2S)-2-[5-amino-1-(5-phospho-beta-D-ribosyl)imidazole-4-carboxamido]succinate = 5-amino-1-(5-phospho-beta-D-ribosyl)imidazole-4-carboxamide + fumarate
- PurH, Phosphoribosylaminoimidazolecarboxamide formyltransferase (AICAR transformylase) (COG0138; EC 2.1.2.3): KQQ_RS13140 (WP_010654653.1, 529 aa)
  (6R)-10-formyltetrahydrofolate + 5-amino-1-(5-phospho-beta-D-ribosyl)imidazole-4-carboxamide = 5-formamido-1-(5-phospho-D-ribosyl)imidazole-4-carboxamide + (6S)-5,6,7,8-tetrahydrofolate
- PurA, Adenylosuccinate synthase (COG0104; EC 6.3.4.4): KQQ_RS13005 (WP_010654628.1, 432 aa)
  IMP + L-aspartate + GTP = N(6)-(1,2-dicarboxyethyl)-AMP + GDP + phosphate + 2 H(+)
- GuaB, IMP dehydrogenase/GMP reductase (COG0516; EC 1.1.1.205): KQQ_RS00730 (WP_010652306.1, 338 aa), KQQ_RS07085 (WP_010653518.1, 490 aa)
  IMP + NAD(+) + H2O = XMP + NADH + H(+)
- GuaA1, GMP synthase, glutamine amidotransferase domain (COG0518; EC 6.3.5.2): KQQ_RS06265 (WP_010653357.1, 233 aa), KQQ_RS07090 (WP_010653519.1, 525 aa)
  XMP + L-glutamine + ATP + H2O = GMP + L-glutamate + AMP + diphosphate + 2 H(+)
- GuaA2, GMP synthase, PP-ATPase domain/subunit (COG0519; EC 6.3.5.2): KQQ_RS07090 (WP_010653519.1, 525 aa)
  XMP + L-glutamine + ATP + H2O = GMP + L-glutamate + AMP + diphosphate + 2 H(+)
Not found in this genome: PurT (COG0027), PurU (COG0788), PurS (COG1828), PurK (COG0026), PurP (COG1759), PurO (COG3363)
